Organism: Paeniglutamicibacter gangotriensis Lz1y. Proteins placed by automatic annotation (unreviewed entries).

Sub-pathway: 5-phospho-alpha-D-ribose 1-diphosphate from D-ribose 5-phosphate (route I)
Step 1 of 1: ribose-phosphate diphosphokinase (EC 2.7.6.1). Genes: prs (ADIAG_01361, M7NLG8)
  D-ribose 5-phosphate + ATP = 5-phospho-alpha-D-ribose 1-diphosphate + AMP + H(+) [RHEA:15609]

Pathway: 5-phospho-alpha-D-ribose 1-diphosphate biosynthesis (metabolic intermediate biosynthesis) in Paeniglutamicibacter gangotriensis Lz1y.
